Starch and sucrose metabolism - Lagenorhynchus albirostris (white-beaked dolphin)
KEGG pathway lalb00500
Organism: Lagenorhynchus albirostris (white-beaked dolphin) (Eukaryotes > Animals > Mammals > Artiodactyla)
Projected from a reference pathway through KEGG orthologs, so not all of it need apply to this organism.
Class: Metabolism > Carbohydrate metabolism

[Glycogen biosynthesis, glucose-1P => glycogen/starch (module M00854, complete in this genome)]
1. D-Glucose 1-phosphate => UDP-glucose. UTP + D-Glucose 1-phosphate <=> Diphosphate + UDP-glucose (R00289, EC 2.7.7.9). Catalysed by UTP--glucose-1-phosphate uridylyltransferase: UGP2 (132531536).
2. UDP-glucose => Amylose. UDP-glucose + Amylose <=> UDP + Amylose (R00292, EC 2.4.1.11). Catalysed by glycogen synthase: GYS1 (132510411), GYS2 (132529082); glycogenin: GYG2 (132513876), GYG1 (132520879).
3. From the substrate of step 1: D-Glucose 1-phosphate => ADP-glucose. Reaction R00948. No gene is listed for this step.
4. ADP-glucose => Amylose. Reaction R02421. No gene is listed for this step.
5. Amylose <=> Starch (R02110, EC 2.4.1.18). Catalysed by 1,4-alpha-glucan branching enzyme: GBE1 (132521261), 132532332.

[Glycogen degradation, glycogen => glucose-6P (module M00855, complete in this genome)]
1. Starch => D-Glucose 1-phosphate. Starch + Orthophosphate <=> Amylose + D-Glucose 1-phosphate (R02111, EC 2.4.1.1). Catalysed by glycogen phosphorylase: PYGB (132504761), PYGL (132516293), PYGM (132525677); glycogen debranching enzyme: AGL (132514591).
2. D-Glucose 1-phosphate <=> D-Glucose 6-phosphate (R08639, EC 5.4.2.2). Catalysed by phosphoglucomutase: PGM1 (132514725).

[Further reactions]
  D-Glucose => D-Glucose 6-phosphate. ATP + D-Glucose <=> ADP + D-Glucose 6-phosphate (R00299, EC 2.7.1.1, 2.7.1.2). Catalysed by hexokinase: HK1 (132506810), HKDC1 (132507174), HK3 (132517318), HK2 (132531085); glucokinase: GCK (132524865).
  D-Glucose 6-phosphate => D-Glucose. D-Glucose 6-phosphate + H2O <=> D-Glucose + Orthophosphate (R00303, EC 3.1.3.9). Catalysed by glucose-6-phosphatase: G6PC3 (132510849), G6PC1 (132512044), G6PC2 (132521787).
  D-Glucose 6-phosphate <=> D-Fructose 6-phosphate (R00771, EC 5.3.1.9). Catalysed by glucose-6-phosphate isomerase: GPI (132510090).
  D-Glucose 1-phosphate => alpha-D-Glucose 1,6-bisphosphate. 3-Phospho-D-glyceroyl phosphate + D-Glucose 1-phosphate <=> 3-Phospho-D-glycerate + alpha-D-Glucose 1,6-bisphosphate (R01660, EC 2.7.1.106). Catalysed by glucose-1,6-bisphosphate synthase: PGM2L1 (132526132).
  Starch => D-Glucose. Starch + H2O <=> D-Glucose + Starch (R01790, EC 3.2.1.3). Catalysed by maltase-glucoamylase: 132524507.
  Starch <=> Dextrin + Maltose (R02112, EC 3.2.1.1). Catalysed by alpha-amylase: 132514574.
  Maltose => D-Glucose. Maltose + H2O <=> 2 D-Glucose (R00028, EC 3.2.1.20). Catalysed by maltase-glucoamylase: 132524507; lysosomal alpha-glucosidase: GAA (132512088); neutral alpha-glucosidase C: GANC (132519824).
  Dextrin => D-Glucose. Dextrin + H2O <=> D-Glucose + Dextrin (R01791, EC 3.2.1.10, 3.2.1.3). Catalysed by sucrase-isomaltase: SI (132520465); maltase-glucoamylase: 132524507.
  Maltodextrin => Maltose. Maltodextrin + H2O <=> Maltose (R11262, EC 3.2.1.1). Catalysed by alpha-amylase: 132514574.
  UDP-glucose => D-Glucose 1-phosphate. UDP-glucose + H2O <=> UMP + D-Glucose 1-phosphate (R00287, EC 3.6.1.9). Catalysed by ectonucleotide pyrophosphatase/phosphodiesterase family member 1/3: ENPP1 (132530266), ENPP3 (132530408).
  Sucrose => D-Glucose + D-Fructose. Sucrose + H2O <=> D-Fructose + D-Glucose (R00801, EC 3.2.1.10, 3.2.1.20, 3.2.1.48). Catalysed by sucrase-isomaltase: SI; maltase-glucoamylase: 132524507; lysosomal alpha-glucosidase: GAA; neutral alpha-glucosidase C: GANC.
  D-Fructose => D-Fructose 6-phosphate. ATP + D-Fructose <=> ADP + D-Fructose 6-phosphate (R00760, EC 2.7.1.1). Catalysed by hexokinase: HK1, HKDC1, HK3, HK2.
  Isomaltose => D-Glucose. Isomaltose + H2O <=> alpha-D-Glucose + D-Glucose (R01718, EC 3.2.1.10). Catalysed by sucrase-isomaltase: SI.

[Other genes on the map]
  PGM2 (132519908): phosphoglucomutase / phosphopentomutase [K15779; EC 5.4.2.2, 5.4.2.7]

[Modules complete in this genome]
  Glycogen degradation, glycogen => glucose-6P (M00855)
  Glycogen biosynthesis, glucose-1P => glycogen/starch (M00854)
